Organism: Boechera stricta
Source: BstrictaCyc enzyme list, placed on PMN pathways by enzyme name (computationally predicted pathway/genome database)

Reaction steps:
1. aldehydo-D-galacturonate <=> D-galactopyranuronate (spontaneous)
2. D-galactopyranuronate + ATP => H+ + α-D-galacturonate 1-phosphate + ADP (EC 2.7.1.44)
   enzyme: D-galacturonokinase, encoded by Bostr.19424s0993
3. H+ + α-D-galacturonate 1-phosphate + UTP => UDP-α-D-galacturonate + diphosphate
   no enzyme is linked to this step in the database

Genes (1): Bostr.19424s0993

This is the pathway UDP-α-D-galacturonate biosynthesis II (from D-galacturonate)

Identifier: PWY-4
Synonyms: UDP-D-galacturonate biosynthesis (salvage pathway)
Pathway class: UDP-sugar Biosynthesis
Linked pathways: UDP-α-D-galacturonate -> homogalacturonan biosynthesis
Evidence in the reference record: experimental
References: PMID 14479162, 13752745, 14479161

Summary (from the reference record of this pathway):
General Information: Galacturonate (GalA) is a major sugar residue of plant pectic polysaccharides and a minor component of some plant arabinogalactan proteins (Darvill et al., 1980; Yates et al., 1996). GalA is also found in various cell-surface polysaccharides of different Gram negative bacteria (for review see [PMID 15563616]). The existence of GalA is not restricted to Gram-negative bacteria being present in the capsular polysaccharide of the Gram-positive human pathogen type-I Streptococcus pneumoniae, as well as in certain polysaccharides of the Cyanobacterium spp.. The synthesis of GalA-containing polymers requires UDP-α-D-galacturonate (UDP-GalA). The formation of UDP-D-GalA occurs via two routes: a) a salvage pathway leading to the formation of UDP-D-GalA from free galacturonate (this pathway), and b) a de novo synthesis route involving the epimerisation of UDP-D-glucuronate by a UDP-D-glucuronate 4-epimerase (UDP-α-D-galacturonate biosynthesis I (from UDP-D-glucuronate)). In plants, the primary role of the sugar salvage pathways is presumed to be in the recycling of sugars derived from the turnover of macromolecules such as polysaccharides, galactolipids and proteoglycans, which have sugar components. Key Notes on the Enzymes: The galacturonokinase and UDP-D-galacturonate pyrophosphorylase activities characterizing this pathway have been found in plants from extracts of Phaseolus aureus; unfortunately, further enzymatic characterization is not available at this time.
